Lipoprotein biosynthesis (N-acyl transfer) in Methylomonas denitrificans

Class: Protein modification. Proteins placed by automatic annotation (unreviewed entries).

Member: apolipoprotein N-acyltransferase (EC 2.3.1.269). Genes: lnt (JT25_016025, A0A126T7D6)
  N-terminal S-1,2-diacyl-sn-glyceryl-L-cysteinyl-[lipoprotein] + a glycerophospholipid = N-acyl-S-1,2-diacyl-sn-glyceryl-L-cysteinyl-[lipoprotein] + a 2-acyl-sn-glycero-3-phospholipid + H(+) [RHEA:48228]
